Cobalamine/B12 biosynthesis in Wohlfahrtiimonas chitiniclastica BM-Y

Genome GCF_030062115.1 (Gammaproteobacteria); 2 of 24 orthologous groups present.

- PduO, Cob(II)alamin adenosyltransferase (COG2096; EC 2.5.1.17): PE074_RS02870 (WP_063455448.1, 185 aa)
  (1) 2 cob(II)alamin + reduced [electron-transfer flavoprotein] + 2 ATP = 2 adenosylcob(III)alamin + 2 triphosphate + oxidized [electron-transfer flavoprotein] + 3 H(+). (2) 2 cob(II)yrinate a,c diamide + reduced [electron-transfer flavoprotein] + 2 ATP = 2 adenosylcob(III)yrinate a,c-diamide + 2 triphosphate + oxidized [electron-transfer flavoprotein] + 3 H(+)
- CobT, NaMN:DMB phosphoribosyltransferase (COG2038; EC 2.4.2.21): PE074_RS05965 (WP_063455754.1, 353 aa)
  5,6-dimethylbenzimidazole + nicotinate beta-D-ribonucleotide = alpha-ribazole 5'-phosphate + nicotinate + H(+)
Not found in this genome: CysG (COG0007), CobF (COG2243), CobJ (COG1010), CobM (COG2875), CobK (COG2099), CobL (COG2241), CobL (COG2242), CobH (COG2082), CobB (COG1797), CobN (COG1429), CobT2 (COG4547), BtuR (COG2109), CobQ (COG1492), CbiB (COG1270), CobY (COG2266), CobU (COG2087), CobS (COG0368), CbiK (COG4822), SirB (COG2138), CbiG (COG2073), CbiD (COG1903), CbiZ (COG1865)
